Phosphatidylserine biosynthesis in Canis lupus familiaris

Class: Phospholipid metabolism. Proteins placed by automatic annotation (unreviewed entries).

Member: L-serine-phosphatidylethanolamine phosphatidyltransferase (EC 2.7.8.29). Genes: PTDSS2 (A0A8I3SCC4)
  a 1,2-diacyl-sn-glycero-3-phosphoethanolamine + L-serine = a 1,2-diacyl-sn-glycero-3-phospho-L-serine + ethanolamine [RHEA:27606]
  1-octadecanoyl-2-(4Z,7Z,10Z,13Z,16Z,19Z-docosahexaenoyl)-sn-glycero-3-phosphoethanolamine + L-serine = 1-octadecanoyl-2-(4Z,7Z,10Z,13Z,16Z,19Z-docosahexaenoyl)-sn-glycero-3-phosphoserine + ethanolamine [RHEA:41492]
  1-(1Z-octadecenyl)-2-(5Z,8Z,11Z,14Z- eicosatetraenoyl)-sn-glycero-3-phosphoethanolamine + L-serine = 1-(1Z-octadecenyl)-2-(5Z,8Z,11Z,14Z-eicosatetraenoyl)-sn-glycero-3-phospho-L-serine + ethanolamine [RHEA:41604]
  1-hexadecanoyl-2-(4Z,7Z,10Z,13Z,16Z,19Z-docosahexaenoyl)-sn-glycero-3-phosphoethanolamine + L-serine = 1-hexadecanoyl-2-(4Z,7Z,10Z,13Z,16Z,19Z-docosahexaenoyl)-sn-glycero-3-phosphoserine + ethanolamine [RHEA:41488]
  1-octadecanoyl-2-(9Z-octadecenoyl)-sn-glycero-3-phosphoethanolamine + L-serine = 1-octadecanoyl-2-(9Z-octadecenoyl)-sn-glycero-3-phospho-L-serine + ethanolamine [RHEA:40795]
  1-(1Z-octadecenyl)-2-(9Z-octadecenoyl)-sn-glycero-3-phosphoethanolamine + L-serine = 1-(1Z-octadecenyl)-2-(9Z-octadecenoyl)-sn-glycero-3-phospho-L-serine + ethanolamine [RHEA:41600]
  1-(1Z-octadecenyl)-2-(4Z,7Z,10Z,13Z,16Z,19Z-docosahexaenoyl)-sn-glycero-3-phosphoethanolamine + L-serine = 1-(1Z-octadecenyl)-2-(4Z,7Z,10Z,13Z,16Z,19Z-docosahexaenoyl)-sn-glycero-3-phospho-L-serine + ethanolamine [RHEA:41496]
  1-hexadecanoyl-2-(9Z-octadecenoyl)-sn-glycero-3-phosphoethanolamine + L-serine = 1-hexadecanoyl-2-(9Z-octadecenoyl)-sn-glycero-3-phospho-L-serine + ethanolamine [RHEA:41484]
  1-octadecanoyl-2-(5Z,8Z,11Z,14Z)-eicosatetraenoyl-sn-glycero-3-phosphoethanolamine + L-serine = 1-octadecanoyl-2-(5Z,8Z,11Z,14Z)-eicosatetraenoyl-sn-glycero-3-phosphoserine + ethanolamine [RHEA:41500]
Member: L-serine-phosphatidylethanolamine phosphatidyltransferase (EC 2.7.8.29). Genes: PTDSS1 (A0A8I3NRM3)
  a 1,2-diacyl-sn-glycero-3-phosphoethanolamine + L-serine = a 1,2-diacyl-sn-glycero-3-phospho-L-serine + ethanolamine [RHEA:27606]
  a 1,2-diacyl-sn-glycero-3-phosphocholine + L-serine = a 1,2-diacyl-sn-glycero-3-phospho-L-serine + choline [RHEA:45088]
